Organism: Anoxybacillus thermarum. Proteins placed by automatic annotation (unreviewed entries).

Sub-pathway: UDP-N-acetyl-alpha-D-glucosamine from N-acetyl-alpha-D-glucosamine 1-phosphate
Step 1 of 1: UDP-N-acetylglucosamine diphosphorylase (EC 2.7.7.23); glucosamine-1-phosphate N-acetyltransferase (EC 2.3.1.157). Genes: glmU (LH47_02250, A0A0D0RWB4)
  N-acetyl-alpha-D-glucosamine 1-phosphate + UTP + H(+) = UDP-N-acetyl-alpha-D-glucosamine + diphosphate [RHEA:13509]
  alpha-D-glucosamine 1-phosphate + acetyl-CoA = N-acetyl-alpha-D-glucosamine 1-phosphate + CoA + H(+) [RHEA:13725]

Pathway: UDP-N-acetyl-alpha-D-glucosamine biosynthesis (nucleotide-sugar biosynthesis) in Anoxybacillus thermarum.
